Retinol metabolism in Chrysolophus pictus

Class: Cofactor metabolism. Proteins placed by automatic annotation (unreviewed entries).

Member: NADP-retinol dehydrogenase (EC 1.1.1.300). Genes: ENSCPIG00010011716.1 (A0A8C3LSC4)
  all-trans-retinol + NADP(+) = all-trans-retinal + NADPH + H(+) [RHEA:25033]
